MapMan bin: Secondary metabolism > phenolics > flavonoid biosynthesis > polyketide/acetate pathway
Species: Oryza sativa Japonica Group
Database: MapMan bin assignment (MapMan store resource 541)
Identifier: 9.2.2.1
Parent bin: Secondary metabolism > phenolics > flavonoid biosynthesis
Child terms with annotated genes: Secondary metabolism > phenolics > flavonoid biosynthesis > polyketide/acetate pathway > enoyl-CoA hydratase (ECH) (1); Secondary metabolism > phenolics > flavonoid biosynthesis > polyketide/acetate pathway > hydroxyacyl-CoA dehydrogenase (HCD) (1); Secondary metabolism > phenolics > flavonoid biosynthesis > polyketide/acetate pathway > 3-ketoacyl-CoA thiolase (KAT) (2); Secondary metabolism > phenolics > flavonoid biosynthesis > polyketide/acetate pathway > acetyl-CoA carboxylase (ACC) (2)

Secondary metabolism > phenolics > flavonoid biosynthesis > polyketide/acetate pathway > enoyl-CoA hydratase (ECH) (1):
- LOC4324637 (3-hydroxyisobutyryl-CoA hydrolase-like protein 5)

Secondary metabolism > phenolics > flavonoid biosynthesis > polyketide/acetate pathway > hydroxyacyl-CoA dehydrogenase (HCD) (1):
LOC_Os01g66720

Secondary metabolism > phenolics > flavonoid biosynthesis > polyketide/acetate pathway > 3-ketoacyl-CoA thiolase (KAT) (2):
- LOC4331150 (3-ketoacyl-CoA thiolase 2, peroxisomal)
- LOC4348804 (3-ketoacyl-CoA thiolase 2, peroxisomal)

Secondary metabolism > phenolics > flavonoid biosynthesis > polyketide/acetate pathway > acetyl-CoA carboxylase (ACC) (2):
LOC4338322 LOC4348450
